MapMan bin: Cell cycle organisation > DNA replication > endoreduplication > somatic DNA topoisomerase VI complex
Species: Saccharum spontaneum
Database: MapMan bin assignment (PLAZA 5.0)
Identifier: 13.2.6.1
Parent bin: Cell cycle organisation > DNA replication > endoreduplication
Child terms with annotated genes: Cell cycle organisation > DNA replication > endoreduplication > somatic DNA topoisomerase VI complex > subunit TOP6A (3); Cell cycle organisation > DNA replication > endoreduplication > somatic DNA topoisomerase VI complex > subunit TOP6B (2)

Cell cycle organisation > DNA replication > endoreduplication > somatic DNA topoisomerase VI complex > subunit TOP6A (3):
Sspon.01G0007530-2B, Sspon.01G0007530-1A, Sspon.01G0007530-3C

Cell cycle organisation > DNA replication > endoreduplication > somatic DNA topoisomerase VI complex > subunit TOP6B (2):
- Sspon.07G0009390-3C
- Sspon.02G0023840-2B
